Deactivation of the beta-catenin transactivating complex

Organism: Xenopus tropicalis
Source: Reactome R-XTR-3769402

Inferred computationally, by protein orthology, from the curated human pathway; names of forms and residue numbers follow that pathway's proteins.

Parent pathway: TCF dependent signaling in response to WNT

References, PMID: 12408824, 18573912, 18632669, 15525529, 10898789, 16510874, 19364920, 18077326, 12712206, 11080158, 12408825

Steps, following the curated links (steps without a link are placed after those that make their inputs):

Step 1: YWHAZ binds p-CBY:CTNNB1
Inputs: pS20-CBY1:CTNNB1 + YWHAZ
Outputs: YWHAZ:p-S20-CBY:CTNNB1
Takes place in: nucleoplasm
Where:
  pS20-CBY1:CTNNB1 = complex of pS20-CBY1, CTNNB1
  pS20-CBY1: with O-phospho-L-serine at 20
  YWHAZ:p-S20-CBY:CTNNB1 = complex of pS20-CBY1:CTNNB1, YWHAZ
References, PMID: 18573912
Followed by: step 2

Step 2: XPO1 binds the beta-catenin:CBY complex
Inputs: XPO1 + YWHAZ:p-S20-CBY:CTNNB1
Outputs: XPO1:YWHAZ:p-S20-CBY1:CTNNB1
Takes place in: nucleoplasm
Where:
  XPO1:YWHAZ:p-S20-CBY1:CTNNB1 = complex of XPO1, YWHAZ:p-S20-CBY:CTNNB1
References, PMID: 19940019
Followed by: step 3

Step 3: YWHAZ and XPO1 mediate the nuclear export of beta-catenin
Inputs: XPO1:YWHAZ:p-S20-CBY1:CTNNB1 [nucleoplasm]
Outputs: XPO1:YWHAZ:p-S20-CBY1:CTNNB1 [cytosol]
References, PMID: 18573912, 19940019

Step 4: CBY1 binds beta-catenin
Inputs: CBY1 + CTNNB1
Outputs: CBY1:CTNNB1
Takes place in: nucleoplasm
Where:
  CBY1:CTNNB1 = complex of CBY1, CTNNB1
References, PMID: 18573912, 19940019, 19364920, 12712206
Follows, from another pathway: Beta-catenin translocates to the nucleus (in TCF dependent signaling in response to WNT)

Step 5: TCF:Beta-catenin binds SOX proteins
Inputs: TCF/LEF:CTNNB1 + SOX4,SOX13,SOX17
Outputs: TCF/LEF:CTNNB1:SOX4,SOX13,SOX17
Takes place in: nucleoplasm
Where:
  TCF/LEF:CTNNB1 = complex of TCF/LEF, CTNNB1
  TCF/LEF = any of LEF1, TCF7L1
  SOX4,SOX13,SOX17 = any of SOX13, sox17a, SOX4
  TCF/LEF:CTNNB1:SOX4,SOX13,SOX17 = complex of TCF/LEF:CTNNB1, SOX4,SOX13,SOX17
References, PMID: 17218525, 17875931
Follows, from another pathway: Beta-catenin displaces TLE:HDAC1 from TCF/LEF (in Formation of the beta-catenin:TCF transactivating complex)

Step 6: beta-catenin is replaced by repression complexes at the promoter
Inputs: TCF/LEF:CTNNB1:APC:CTBP:BTRC + TLE1:HDAC1
Outputs: APC:CTBP:CTNNB1:BTRC + TCF/LEF:TLE:HDAC1
Takes place in: nucleoplasm
Where:
  TCF/LEF:CTNNB1:APC:CTBP:BTRC = complex of APC, TCF/LEF, BTRC, CTBP1, CTNNB1
  TLE1:HDAC1 = complex of TLE1 tetramer, HDAC1
  TLE1 tetramer = complex of 4 TLE1
  APC:CTBP:CTNNB1:BTRC = complex of APC, BTRC, CTBP1, CTNNB1
  TCF/LEF:TLE:HDAC1 = complex of TLE:HDAC1, TCF/LEF
  TLE:HDAC1 = complex of TLE tetramer, HDAC1
  TLE tetramer = any of TLE1 tetramer, TLE2 tetramer, TLE4 tetramer
  TLE2 tetramer = complex of 4 TLE2
  TLE4 tetramer = complex of 4 TLE4
References, PMID: 16510874

Step 7: Beta-catenin binds SOX proteins
Inputs: beta-catenin binding SOX proteins + CTNNB1
Outputs: CTNNB1:SRY,SOX2,SOX3,SOX4,SOX6,SOX7,SOX9,SOX17
Takes place in: nucleoplasm
Where:
  beta-catenin binding SOX proteins = any of SOX2, SOX4, SOX6, SOX7, SOX9, sox17a
  CTNNB1:SRY,SOX2,SOX3,SOX4,SOX6,SOX7,SOX9,SOX17 = complex of beta-catenin binding SOX proteins, CTNNB1
References, PMID: 19631281, 19108950, 18819930, 17698607, 24291232, 15132997, 18598779, 11691915, 17875931, 18456656, 17412698, 18413743, 17218525, 10549281, 19047045, 19854293, 19655378
Follows, from another pathway: Beta-catenin translocates to the nucleus (in TCF dependent signaling in response to WNT)

Genes (20): apc, btrc, cby1, ctbp1, ctnnb1, hdac1, lef1, sox13, sox17a, sox2, sox4, sox6, sox7, sox9, tcf7l1, tle1, tle2, tle4, xpo1, ywhaz